CTP biosynthesis via de novo pathway in Blastobotrys ciferrii

Class: Pyrimidine metabolism. Proteins placed by automatic annotation (unreviewed entries).

Sub-pathway: CTP from UDP
Step 2 of 2: CTP synthase (glutamine hydrolyzing) (EC 6.3.4.2). Genes: TRICI_001039 (A0A642VAI6)
  UTP + L-glutamine + ATP + H2O = CTP + L-glutamate + ADP + phosphate + 2 H(+) [RHEA:26426]
